A KEGG organism pathway
Organism: Fusarium poae (Eukaryotes > Fungi > Ascomycetes > Sordariomycetes)
The steps and any description are KEGG's general ones. This genome's genes are matched to them by orthology.

[Interactions and regulation (reference wiring, genes placed by orthology)]
  FPOAC1_011110 [NCBP1] binds FPOAC1_008174 [NCBP2].
  FPOAC1_007891 [CLP1] binds FPOAC1_006853 [PCF11].
  The complex of FIP1 + YSH1 + FPOAC1_009517 [CPSF2] + FPOAC1_007777 [CPSF1] + YTH1 binds the complex of PFS2 + FPOAC1_008257 [WDR82] + FPOAC1_002971 [MPE1] + PZH1/FPOAC1_011009 [PPP1C] + SSU72.
  FPOAC1_000566 [NXF] binds FPOAC1_008877 [NXT1_2].
  FPOAC1_000421 [SYMPK] binds the complex of FPOAC1_000389 [CSTF2] + RNA14.
  FPOAC1_003365 [MSI] binds PAB1_2.
  SU2 binds the complex of FPOAC1_002065 [UPF2] + FPOAC1_001573 [UPF3].
  The complex of FPOAC1_002065 [UPF2] + FPOAC1_001573 [UPF3] binds SUP35.
  SUP35 binds PAB1_2.
  FPOAC1_012199 [HBS1] binds FPOAC1_002833 [PELO].

[Genes]
  FPOAC1_011110: hypothetical protein [K12882]
  FPOAC1_008174: hypothetical protein [K12883]
  FPOAC1_001573: hypothetical protein [K14328]
  FPOAC1_007785: hypothetical protein [K12876]
  MNH1 (FPOAC1_002922): Protein mago nashi [K12877]
  FAL1 (FPOAC1_008818): RNA helicase [K13025; EC 5.6.2.7]
  FPOAC1_002656: hypothetical protein [K14324]
  FPOAC1_004647: hypothetical protein [K14325]
  FPOAC1_009557: hypothetical protein [K12881]
  FPOAC1_010598: hypothetical protein [K12881]
  DBP5 (FPOAC1_003170): RNA helicase required for poly(A+) mRNA export [K18655; EC 5.6.2.7]
  FPOAC1_010765: hypothetical protein [K18723]
  FPOAC1_000566: hypothetical protein [K14284]
  FPOAC1_008877: hypothetical protein [K14285]
  SUB2 (FPOAC1_004786): Suppressor of the cold-sensitive snRNP biogenesis mutant brr1-1 [K12812; EC 5.6.2.7]
  FPOAC1_001285: hypothetical protein [K14294]
  FPOAC1_001181: hypothetical protein [K13171]
  ABD1 (FPOAC1_004547): mRNA cap guanine-N7 methyltransferase [K00565; EC 2.1.1.56]
  FPOAC1_003367: hypothetical protein [K14396]
  FPOAC1_010656: hypothetical protein [K14397]
  FPOAC1_008286: hypothetical protein [K14376; EC 2.7.7.19]
  FPOAC1_007891: hypothetical protein [K14399; EC 2.7.1.78]
  FPOAC1_006853: hypothetical protein [K14400]
  FPOAC1_007777: hypothetical protein [K14401]
  FPOAC1_009517: hypothetical protein [K14402]
  YSH1 (FPOAC1_000864): endoribonuclease ysh1 [K14403; EC 3.1.27.-]
  YTH1 (FPOAC1_001014): RNA-binding component of cleavage and polyadenylation factor [K14404]
  FIP1 (FPOAC1_006613): cleavage polyadenylation factor subunit fip1 [K14405]
  FPOAC1_002971: hypothetical protein [K15541]
  PFS2 (FPOAC1_010413): pre-mRNA cleavage and polyadenylation factor (CPF) complex subunit [K15542]
  FPOAC1_008257: hypothetical protein [K14962]
  PZH1 (FPOAC1_000900): serine/threonine protein phosphatase Pzh1 [K06269; EC 3.1.3.16]
  FPOAC1_011009: hypothetical protein [K06269; EC 3.1.3.16]
  SSU72 (FPOAC1_000991): RNA polymerase II subunit A C-terminal domain phosphatase [K15544; EC 3.1.3.16]
  FPOAC1_000389: hypothetical protein [K14407]
  RNA14 (FPOAC1_000365): mRNA 3'-end-processing protein rna14 [K14408]
  FPOAC1_000421: hypothetical protein [K06100]
  FPOAC1_003365: hypothetical protein [K14411]
  PAB1_2 (FPOAC1_004522): Protein phosphatase PP2A regulatory subunit B [K13126]
  SU2 (FPOAC1_010675): Eukaryotic peptide chain release factor subunit 1 [K03265]
  SUP35 (FPOAC1_004722): translation termination factor GTPase eRF3 [K03267]
  FPOAC1_002065: hypothetical protein [K14327]
  PPH1 (FPOAC1_011822): Serine/threonine-protein phosphatase PP2A catalytic subunit [K04382; EC 3.1.3.16]
  FPOAC1_008236: hypothetical protein [K03456]
  PAB1_1 (FPOAC1_001473): Protein phosphatase PP2A regulatory subunit B [K04354]
  PPP2R5D (FPOAC1_008857): Serine/threonine-protein phosphatase 2A 56 kDa regulatory subunit delta isoform [K11584]
  FPOAC1_012199: hypothetical protein [K14416]
  FPOAC1_002833: hypothetical protein [K06965]

This pathway is mRNA surveillance pathway - Fusarium poae.
KEGG pathway fpoa03015
Class: Genetic Information Processing > Translation

The mRNA surveillance pathway is a quality control mechanism that detects and degrades abnormal mRNAs. These pathways include nonsense-mediated mRNA decay (NMD), nonstop mRNA decay (NSD), and no-go decay (NGD). NMD is a mechanism that eliminates mRNAs containing premature translation-termination codons (PTCs). In vertebrates, PTCs trigger efficient NMD when located upstream of an exon junction complex (EJC). Upf3, together with Upf1 and Upf2, may signal the presence of the PTC to the 5'end of the transcript, resulting in decapping and rapid exonucleolytic digestion of the mRNA. In the NSD pathway, which targets mRNAs lacking termination codons, the ribosome is believed to translate through the 3' untranslated region and stall at the end of the poly(A) tail. NSD involves an eRF3-like protein, Ski7p, which is hypothesized to bind the empty A site of the ribosome and recruit the exosome to degrade the mRNA from the 3' end. NGD targets mRNAs with stalls in translation elongation for endonucleolytic cleavage in a process involving the Dom34 and Hbs1 proteins.
